Dekkera_bruxellensis (Yeast-Species-GEMs, models): Glycerophospholipid metabolism (part 3 of 4)
Organism: Brettanomyces bruxellensis
526 reactions and 32 genes.

296. MLCL (1-18:1, 2-16:1, 4-16:1):PC (1-18:0, 2-18:1) acyltransferase, mitochondrial membrane, EC 2.3.1.23
   monolysocardiolipin (1-18:1, 2-16:1, 4-16:1) + phosphatidylcholine (1-18:0, 2-18:1) <=> cardiolipin (1-18:1, 2-16:1, 3-18:1, 4-16:1) + 1-acylglycerophosphocholine (18:0)  (mitochondrial membrane)
   Genes: Dekkera_bruxellensis@Seq_4678

297. MLCL (1-18:1, 2-16:1, 4-16:1):PC (1-18:1, 2-18:1) acyltransferase, mitochondrial membrane, EC 2.3.1.23
   monolysocardiolipin (1-18:1, 2-16:1, 4-16:1) + phosphatidylcholine (1-18:1, 2-18:1) <=> cardiolipin (1-18:1, 2-16:1, 3-18:1, 4-16:1) + 1-acylglycerophosphocholine (18:1)  (mitochondrial membrane)
   Genes: Dekkera_bruxellensis@Seq_4678

298. MLCL (2-16:1, 3-18:0, 4-16:1):PC (1-18:1, 2-18:1) acyltransferase, mitochondrial membrane, EC 2.3.1.23
   monolysocardiolipin (2-16:1, 3-18:0, 4-16:1) + phosphatidylcholine (1-18:1, 2-18:1) <=> cardiolipin (1-18:1, 2-16:1, 3-18:0, 4-16:1) + 1-acylglycerophosphocholine (18:1)  (mitochondrial membrane)
   Genes: Dekkera_bruxellensis@Seq_4678

299. MLCL (2-16:1, 3-18:0, 4-16:1):PC (1-16:0, 2-18:1) acyltransferase, mitochondrial membrane, EC 2.3.1.23
   monolysocardiolipin (2-16:1, 3-18:0, 4-16:1) + phosphatidylcholine (1-16:0, 2-18:1) <=> cardiolipin (1-18:1, 2-16:1, 3-18:0, 4-16:1) + 1-acylglycerophosphocholine (16:0)  (mitochondrial membrane)
   Genes: Dekkera_bruxellensis@Seq_4678

300. MLCL (2-16:1, 3-18:0, 4-16:1):PC (1-16:1, 2-18:1) acyltransferase, mitochondrial membrane, EC 2.3.1.23
   monolysocardiolipin (2-16:1, 3-18:0, 4-16:1) + phosphatidylcholine (1-16:1, 2-18:1) <=> cardiolipin (1-18:1, 2-16:1, 3-18:0, 4-16:1) + 1-acylglycerophosphocholine (16:1)  (mitochondrial membrane)
   Genes: Dekkera_bruxellensis@Seq_4678

301. MLCL (2-16:1, 3-16:0, 4-18:1):PC (1-16:1, 2-16:1) acyltransferase, mitochondrial membrane, EC 2.3.1.23
   monolysocardiolipin (2-16:1, 3-16:0, 4-18:1) + phosphatidylcholine (1-16:1, 2-16:1) <=> cardiolipin (1-16:1, 2-16:1, 3-16:0, 4-18:1) + 1-acylglycerophosphocholine (16:1)  (mitochondrial membrane)
   Genes: Dekkera_bruxellensis@Seq_4678

302. CL (1-16:1, 2-16:1, 3-16:0, 4-18:1) phospholipase (3-position), mitochondrial membrane, EC 3.5.1.-
   H2O + cardiolipin (1-16:1, 2-16:1, 3-16:0, 4-18:1) => H+ + palmitate + monolysocardiolipin (1-16:1, 2-16:1, 4-18:1)  (mitochondrial membrane)
   Genes: A0A3F2Y3L7_DEKBR

303. MLCL (1-16:1, 2-16:1, 4-18:1):PC (1-16:0, 2-16:1) acyltransferase, mitochondrial membrane, EC 2.3.1.23
   monolysocardiolipin (1-16:1, 2-16:1, 4-18:1) + phosphatidylcholine (1-16:0, 2-16:1) <=> cardiolipin (1-16:1, 2-16:1, 3-16:1, 4-18:1) + 1-acylglycerophosphocholine (16:0)  (mitochondrial membrane)
   Genes: Dekkera_bruxellensis@Seq_4678

304. MLCL (2-16:1, 3-16:1, 4-18:1):PC (1-16:0, 2-16:1) acyltransferase, mitochondrial membrane, EC 2.3.1.23
   monolysocardiolipin (2-16:1, 3-16:1, 4-18:1) + phosphatidylcholine (1-16:0, 2-16:1) <=> cardiolipin (1-16:1, 2-16:1, 3-16:1, 4-18:1) + 1-acylglycerophosphocholine (16:0)  (mitochondrial membrane)
   Genes: Dekkera_bruxellensis@Seq_4678

305. MLCL (2-16:1, 3-16:1, 4-18:1):PC (1-16:1, 2-16:1) acyltransferase, mitochondrial membrane, EC 2.3.1.23
   monolysocardiolipin (2-16:1, 3-16:1, 4-18:1) + phosphatidylcholine (1-16:1, 2-16:1) <=> cardiolipin (1-16:1, 2-16:1, 3-16:1, 4-18:1) + 1-acylglycerophosphocholine (16:1)  (mitochondrial membrane)
   Genes: Dekkera_bruxellensis@Seq_4678

306. MLCL (2-16:1, 3-16:1, 4-18:1):PC (1-18:0, 2-16:1) acyltransferase, mitochondrial membrane, EC 2.3.1.23
   monolysocardiolipin (2-16:1, 3-16:1, 4-18:1) + phosphatidylcholine (1-18:0, 2-16:1) <=> cardiolipin (1-16:1, 2-16:1, 3-16:1, 4-18:1) + 1-acylglycerophosphocholine (18:0)  (mitochondrial membrane)
   Genes: Dekkera_bruxellensis@Seq_4678

307. MLCL (2-16:1, 3-16:1, 4-18:1):PC (1-18:1, 2-16:1) acyltransferase, mitochondrial membrane, EC 2.3.1.23
   monolysocardiolipin (2-16:1, 3-16:1, 4-18:1) + phosphatidylcholine (1-18:1, 2-16:1) <=> cardiolipin (1-16:1, 2-16:1, 3-16:1, 4-18:1) + 1-acylglycerophosphocholine (18:1)  (mitochondrial membrane)
   Genes: Dekkera_bruxellensis@Seq_4678

308. MLCL (1-16:1, 2-16:1, 4-18:1):PC (1-16:1, 2-16:1) acyltransferase, mitochondrial membrane, EC 2.3.1.23
   monolysocardiolipin (1-16:1, 2-16:1, 4-18:1) + phosphatidylcholine (1-16:1, 2-16:1) <=> cardiolipin (1-16:1, 2-16:1, 3-16:1, 4-18:1) + 1-acylglycerophosphocholine (16:1)  (mitochondrial membrane)
   Genes: Dekkera_bruxellensis@Seq_4678

309. MLCL (1-16:1, 2-16:1, 4-18:1):PC (1-18:0, 2-16:1) acyltransferase, mitochondrial membrane, EC 2.3.1.23
   monolysocardiolipin (1-16:1, 2-16:1, 4-18:1) + phosphatidylcholine (1-18:0, 2-16:1) <=> cardiolipin (1-16:1, 2-16:1, 3-16:1, 4-18:1) + 1-acylglycerophosphocholine (18:0)  (mitochondrial membrane)
   Genes: Dekkera_bruxellensis@Seq_4678

310. MLCL (1-16:1, 2-16:1, 4-18:1):PC (1-18:1, 2-16:1) acyltransferase, mitochondrial membrane, EC 2.3.1.23
   monolysocardiolipin (1-16:1, 2-16:1, 4-18:1) + phosphatidylcholine (1-18:1, 2-16:1) <=> cardiolipin (1-16:1, 2-16:1, 3-16:1, 4-18:1) + 1-acylglycerophosphocholine (18:1)  (mitochondrial membrane)
   Genes: Dekkera_bruxellensis@Seq_4678

311. MLCL (2-16:1, 3-16:0, 4-18:1):PC (1-18:1, 2-16:1) acyltransferase, mitochondrial membrane, EC 2.3.1.23
   monolysocardiolipin (2-16:1, 3-16:0, 4-18:1) + phosphatidylcholine (1-18:1, 2-16:1) <=> cardiolipin (1-16:1, 2-16:1, 3-16:0, 4-18:1) + 1-acylglycerophosphocholine (18:1)  (mitochondrial membrane)
   Genes: Dekkera_bruxellensis@Seq_4678

312. MLCL (2-16:1, 3-16:0, 4-18:1):PC (1-16:0, 2-16:1) acyltransferase, mitochondrial membrane, EC 2.3.1.23
   monolysocardiolipin (2-16:1, 3-16:0, 4-18:1) + phosphatidylcholine (1-16:0, 2-16:1) <=> cardiolipin (1-16:1, 2-16:1, 3-16:0, 4-18:1) + 1-acylglycerophosphocholine (16:0)  (mitochondrial membrane)
   Genes: Dekkera_bruxellensis@Seq_4678

313. MLCL (2-16:1, 3-16:0, 4-18:1):PC (1-18:0, 2-16:1) acyltransferase, mitochondrial membrane, EC 2.3.1.23
   monolysocardiolipin (2-16:1, 3-16:0, 4-18:1) + phosphatidylcholine (1-18:0, 2-16:1) <=> cardiolipin (1-16:1, 2-16:1, 3-16:0, 4-18:1) + 1-acylglycerophosphocholine (18:0)  (mitochondrial membrane)
   Genes: Dekkera_bruxellensis@Seq_4678

314. MLCL (2-16:1, 3-16:0, 4-18:1):PC (1-18:0, 2-18:1) acyltransferase, mitochondrial membrane, EC 2.3.1.23
   monolysocardiolipin (2-16:1, 3-16:0, 4-18:1) + phosphatidylcholine (1-18:0, 2-18:1) <=> cardiolipin (1-18:1, 2-16:1, 3-16:0, 4-18:1) + 1-acylglycerophosphocholine (18:0)  (mitochondrial membrane)
   Genes: Dekkera_bruxellensis@Seq_4678

315. CL (1-18:1, 2-16:1, 3-16:0, 4-18:1) phospholipase (3-position), mitochondrial membrane, EC 3.5.1.-
   H2O + cardiolipin (1-18:1, 2-16:1, 3-16:0, 4-18:1) => H+ + palmitate + monolysocardiolipin (1-18:1, 2-16:1, 4-18:1)  (mitochondrial membrane)
   Genes: A0A3F2Y3L7_DEKBR

316. MLCL (1-18:1, 2-16:1, 4-18:1):PC (1-16:0, 2-16:1) acyltransferase, mitochondrial membrane, EC 2.3.1.23
   monolysocardiolipin (1-18:1, 2-16:1, 4-18:1) + phosphatidylcholine (1-16:0, 2-16:1) <=> cardiolipin (1-18:1, 2-16:1, 3-16:1, 4-18:1) + 1-acylglycerophosphocholine (16:0)  (mitochondrial membrane)
   Genes: Dekkera_bruxellensis@Seq_4678

317. MLCL (2-16:1, 3-16:1, 4-18:1):PC (1-16:0, 2-18:1) acyltransferase, mitochondrial membrane, EC 2.3.1.23
   monolysocardiolipin (2-16:1, 3-16:1, 4-18:1) + phosphatidylcholine (1-16:0, 2-18:1) <=> cardiolipin (1-18:1, 2-16:1, 3-16:1, 4-18:1) + 1-acylglycerophosphocholine (16:0)  (mitochondrial membrane)
   Genes: Dekkera_bruxellensis@Seq_4678

318. MLCL (2-16:1, 3-16:1, 4-18:1):PC (1-16:1, 2-18:1) acyltransferase, mitochondrial membrane, EC 2.3.1.23
   monolysocardiolipin (2-16:1, 3-16:1, 4-18:1) + phosphatidylcholine (1-16:1, 2-18:1) <=> cardiolipin (1-18:1, 2-16:1, 3-16:1, 4-18:1) + 1-acylglycerophosphocholine (16:1)  (mitochondrial membrane)
   Genes: Dekkera_bruxellensis@Seq_4678

319. MLCL (2-16:1, 3-16:1, 4-18:1):PC (1-18:0, 2-18:1) acyltransferase, mitochondrial membrane, EC 2.3.1.23
   monolysocardiolipin (2-16:1, 3-16:1, 4-18:1) + phosphatidylcholine (1-18:0, 2-18:1) <=> cardiolipin (1-18:1, 2-16:1, 3-16:1, 4-18:1) + 1-acylglycerophosphocholine (18:0)  (mitochondrial membrane)
   Genes: Dekkera_bruxellensis@Seq_4678

320. MLCL (2-16:1, 3-16:1, 4-18:1):PC (1-18:1, 2-18:1) acyltransferase, mitochondrial membrane, EC 2.3.1.23
   monolysocardiolipin (2-16:1, 3-16:1, 4-18:1) + phosphatidylcholine (1-18:1, 2-18:1) <=> cardiolipin (1-18:1, 2-16:1, 3-16:1, 4-18:1) + 1-acylglycerophosphocholine (18:1)  (mitochondrial membrane)
   Genes: Dekkera_bruxellensis@Seq_4678

321. MLCL (1-18:1, 2-16:1, 4-18:1):PC (1-16:1, 2-16:1) acyltransferase, mitochondrial membrane, EC 2.3.1.23
   monolysocardiolipin (1-18:1, 2-16:1, 4-18:1) + phosphatidylcholine (1-16:1, 2-16:1) <=> cardiolipin (1-18:1, 2-16:1, 3-16:1, 4-18:1) + 1-acylglycerophosphocholine (16:1)  (mitochondrial membrane)
   Genes: Dekkera_bruxellensis@Seq_4678

322. MLCL (1-18:1, 2-16:1, 4-18:1):PC (1-18:0, 2-16:1) acyltransferase, mitochondrial membrane, EC 2.3.1.23
   monolysocardiolipin (1-18:1, 2-16:1, 4-18:1) + phosphatidylcholine (1-18:0, 2-16:1) <=> cardiolipin (1-18:1, 2-16:1, 3-16:1, 4-18:1) + 1-acylglycerophosphocholine (18:0)  (mitochondrial membrane)
   Genes: Dekkera_bruxellensis@Seq_4678

323. MLCL (1-18:1, 2-16:1, 4-18:1):PC (1-18:1, 2-16:1) acyltransferase, mitochondrial membrane, EC 2.3.1.23
   monolysocardiolipin (1-18:1, 2-16:1, 4-18:1) + phosphatidylcholine (1-18:1, 2-16:1) <=> cardiolipin (1-18:1, 2-16:1, 3-16:1, 4-18:1) + 1-acylglycerophosphocholine (18:1)  (mitochondrial membrane)
   Genes: Dekkera_bruxellensis@Seq_4678

324. MLCL (2-16:1, 3-16:0, 4-18:1):PC (1-18:1, 2-18:1) acyltransferase, mitochondrial membrane, EC 2.3.1.23
   monolysocardiolipin (2-16:1, 3-16:0, 4-18:1) + phosphatidylcholine (1-18:1, 2-18:1) <=> cardiolipin (1-18:1, 2-16:1, 3-16:0, 4-18:1) + 1-acylglycerophosphocholine (18:1)  (mitochondrial membrane)
   Genes: Dekkera_bruxellensis@Seq_4678

325. MLCL (2-16:1, 3-16:0, 4-18:1):PC (1-16:0, 2-18:1) acyltransferase, mitochondrial membrane, EC 2.3.1.23
   monolysocardiolipin (2-16:1, 3-16:0, 4-18:1) + phosphatidylcholine (1-16:0, 2-18:1) <=> cardiolipin (1-18:1, 2-16:1, 3-16:0, 4-18:1) + 1-acylglycerophosphocholine (16:0)  (mitochondrial membrane)
   Genes: Dekkera_bruxellensis@Seq_4678

326. MLCL (2-16:1, 3-16:0, 4-18:1):PC (1-16:1, 2-18:1) acyltransferase, mitochondrial membrane, EC 2.3.1.23
   monolysocardiolipin (2-16:1, 3-16:0, 4-18:1) + phosphatidylcholine (1-16:1, 2-18:1) <=> cardiolipin (1-18:1, 2-16:1, 3-16:0, 4-18:1) + 1-acylglycerophosphocholine (16:1)  (mitochondrial membrane)
   Genes: Dekkera_bruxellensis@Seq_4678

327. MLCL (2-18:1, 3-16:0, 4-16:1):PC (1-16:1, 2-16:1) acyltransferase, mitochondrial membrane, EC 2.3.1.23
   monolysocardiolipin (2-18:1, 3-16:0, 4-16:1) + phosphatidylcholine (1-16:1, 2-16:1) <=> cardiolipin (1-16:1, 2-18:1, 3-16:0, 4-16:1) + 1-acylglycerophosphocholine (16:1)  (mitochondrial membrane)
   Genes: Dekkera_bruxellensis@Seq_4678

328. CL (1-16:1, 2-18:1, 3-16:0, 4-16:1) phospholipase (3-position), mitochondrial membrane, EC 3.5.1.-
   H2O + cardiolipin (1-16:1, 2-18:1, 3-16:0, 4-16:1) => H+ + palmitate + monolysocardiolipin (1-16:1, 2-18:1, 4-16:1)  (mitochondrial membrane)
   Genes: A0A3F2Y3L7_DEKBR

329. MLCL (1-16:1, 2-18:1, 4-16:1):PC (1-16:0, 2-16:1) acyltransferase, mitochondrial membrane, EC 2.3.1.23
   monolysocardiolipin (1-16:1, 2-18:1, 4-16:1) + phosphatidylcholine (1-16:0, 2-16:1) <=> cardiolipin (1-16:1, 2-18:1, 3-16:1, 4-16:1) + 1-acylglycerophosphocholine (16:0)  (mitochondrial membrane)
   Genes: Dekkera_bruxellensis@Seq_4678

330. MLCL (2-18:1, 3-16:1, 4-16:1):PC (1-16:0, 2-16:1) acyltransferase, mitochondrial membrane, EC 2.3.1.23
   monolysocardiolipin (2-18:1, 3-16:1, 4-16:1) + phosphatidylcholine (1-16:0, 2-16:1) <=> cardiolipin (1-16:1, 2-18:1, 3-16:1, 4-16:1) + 1-acylglycerophosphocholine (16:0)  (mitochondrial membrane)
   Genes: Dekkera_bruxellensis@Seq_4678

331. MLCL (2-18:1, 3-16:1, 4-16:1):PC (1-16:1, 2-16:1) acyltransferase, mitochondrial membrane, EC 2.3.1.23
   monolysocardiolipin (2-18:1, 3-16:1, 4-16:1) + phosphatidylcholine (1-16:1, 2-16:1) <=> cardiolipin (1-16:1, 2-18:1, 3-16:1, 4-16:1) + 1-acylglycerophosphocholine (16:1)  (mitochondrial membrane)
   Genes: Dekkera_bruxellensis@Seq_4678

332. MLCL (2-18:1, 3-16:1, 4-16:1):PC (1-18:0, 2-16:1) acyltransferase, mitochondrial membrane, EC 2.3.1.23
   monolysocardiolipin (2-18:1, 3-16:1, 4-16:1) + phosphatidylcholine (1-18:0, 2-16:1) <=> cardiolipin (1-16:1, 2-18:1, 3-16:1, 4-16:1) + 1-acylglycerophosphocholine (18:0)  (mitochondrial membrane)
   Genes: Dekkera_bruxellensis@Seq_4678

333. MLCL (2-18:1, 3-16:1, 4-16:1):PC (1-18:1, 2-16:1) acyltransferase, mitochondrial membrane, EC 2.3.1.23
   monolysocardiolipin (2-18:1, 3-16:1, 4-16:1) + phosphatidylcholine (1-18:1, 2-16:1) <=> cardiolipin (1-16:1, 2-18:1, 3-16:1, 4-16:1) + 1-acylglycerophosphocholine (18:1)  (mitochondrial membrane)
   Genes: Dekkera_bruxellensis@Seq_4678

334. MLCL (1-16:1, 2-18:1, 4-16:1):PC (1-16:1, 2-16:1) acyltransferase, mitochondrial membrane, EC 2.3.1.23
   monolysocardiolipin (1-16:1, 2-18:1, 4-16:1) + phosphatidylcholine (1-16:1, 2-16:1) <=> cardiolipin (1-16:1, 2-18:1, 3-16:1, 4-16:1) + 1-acylglycerophosphocholine (16:1)  (mitochondrial membrane)
   Genes: Dekkera_bruxellensis@Seq_4678

335. MLCL (1-16:1, 2-18:1, 4-16:1):PC (1-18:0, 2-16:1) acyltransferase, mitochondrial membrane, EC 2.3.1.23
   monolysocardiolipin (1-16:1, 2-18:1, 4-16:1) + phosphatidylcholine (1-18:0, 2-16:1) <=> cardiolipin (1-16:1, 2-18:1, 3-16:1, 4-16:1) + 1-acylglycerophosphocholine (18:0)  (mitochondrial membrane)
   Genes: Dekkera_bruxellensis@Seq_4678

336. MLCL (1-16:1, 2-18:1, 4-16:1):PC (1-18:1, 2-16:1) acyltransferase, mitochondrial membrane, EC 2.3.1.23
   monolysocardiolipin (1-16:1, 2-18:1, 4-16:1) + phosphatidylcholine (1-18:1, 2-16:1) <=> cardiolipin (1-16:1, 2-18:1, 3-16:1, 4-16:1) + 1-acylglycerophosphocholine (18:1)  (mitochondrial membrane)
   Genes: Dekkera_bruxellensis@Seq_4678

337. MLCL (2-18:1, 3-16:0, 4-16:1):PC (1-18:1, 2-16:1) acyltransferase, mitochondrial membrane, EC 2.3.1.23
   monolysocardiolipin (2-18:1, 3-16:0, 4-16:1) + phosphatidylcholine (1-18:1, 2-16:1) <=> cardiolipin (1-16:1, 2-18:1, 3-16:0, 4-16:1) + 1-acylglycerophosphocholine (18:1)  (mitochondrial membrane)
   Genes: Dekkera_bruxellensis@Seq_4678

338. MLCL (2-18:1, 3-16:0, 4-16:1):PC (1-16:0, 2-16:1) acyltransferase, mitochondrial membrane, EC 2.3.1.23
   monolysocardiolipin (2-18:1, 3-16:0, 4-16:1) + phosphatidylcholine (1-16:0, 2-16:1) <=> cardiolipin (1-16:1, 2-18:1, 3-16:0, 4-16:1) + 1-acylglycerophosphocholine (16:0)  (mitochondrial membrane)
   Genes: Dekkera_bruxellensis@Seq_4678

339. MLCL (2-18:1, 3-16:0, 4-16:1):PC (1-18:0, 2-16:1) acyltransferase, mitochondrial membrane, EC 2.3.1.23
   monolysocardiolipin (2-18:1, 3-16:0, 4-16:1) + phosphatidylcholine (1-18:0, 2-16:1) <=> cardiolipin (1-16:1, 2-18:1, 3-16:0, 4-16:1) + 1-acylglycerophosphocholine (18:0)  (mitochondrial membrane)
   Genes: Dekkera_bruxellensis@Seq_4678

340. MLCL (2-18:1, 3-16:0, 4-16:1):PC (1-18:0, 2-18:1) acyltransferase, mitochondrial membrane, EC 2.3.1.23
   monolysocardiolipin (2-18:1, 3-16:0, 4-16:1) + phosphatidylcholine (1-18:0, 2-18:1) <=> 1-acylglycerophosphocholine (18:0) + cardiolipin (1-18:1, 2-18:1, 3-16:0, 4-16:1)  (mitochondrial membrane)
   Genes: Dekkera_bruxellensis@Seq_4678

341. MLCL (2-18:1, 3-16:1, 4-16:1):PC (1-18:0, 2-18:1) acyltransferase, mitochondrial membrane, EC 2.3.1.23
   monolysocardiolipin (2-18:1, 3-16:1, 4-16:1) + phosphatidylcholine (1-18:0, 2-18:1) <=> 1-acylglycerophosphocholine (18:0) + cardiolipin (1-18:1, 2-18:1, 3-16:1, 4-16:1)  (mitochondrial membrane)
   Genes: Dekkera_bruxellensis@Seq_4678

342. MLCL (2-18:1, 3-18:0, 4-16:1):PC (1-18:0, 2-16:1) acyltransferase, mitochondrial membrane, EC 2.3.1.23
   monolysocardiolipin (2-18:1, 3-18:0, 4-16:1) + phosphatidylcholine (1-18:0, 2-16:1) <=> cardiolipin (1-16:1, 2-18:1, 3-18:0, 4-16:1) + 1-acylglycerophosphocholine (18:0)  (mitochondrial membrane)
   Genes: Dekkera_bruxellensis@Seq_4678

343. CL (1-16:1, 2-18:1, 3-18:0, 4-16:1) phospholipase (3-position), mitochondrial membrane, EC 3.5.1.-
   H2O + cardiolipin (1-16:1, 2-18:1, 3-18:0, 4-16:1) => H+ + stearate + monolysocardiolipin (1-16:1, 2-18:1, 4-16:1)  (mitochondrial membrane)
   Genes: A0A3F2Y3L7_DEKBR

344. MLCL (1-16:1, 2-18:1, 4-16:1):PC (1-16:0, 2-18:1) acyltransferase, mitochondrial membrane, EC 2.3.1.23
   monolysocardiolipin (1-16:1, 2-18:1, 4-16:1) + phosphatidylcholine (1-16:0, 2-18:1) <=> cardiolipin (1-16:1, 2-18:1, 3-18:1, 4-16:1) + 1-acylglycerophosphocholine (16:0)  (mitochondrial membrane)
   Genes: Dekkera_bruxellensis@Seq_4678

345. MLCL (2-18:1, 3-18:1, 4-16:1):PC (1-16:0, 2-16:1) acyltransferase, mitochondrial membrane, EC 2.3.1.23
   monolysocardiolipin (2-18:1, 3-18:1, 4-16:1) + phosphatidylcholine (1-16:0, 2-16:1) <=> cardiolipin (1-16:1, 2-18:1, 3-18:1, 4-16:1) + 1-acylglycerophosphocholine (16:0)  (mitochondrial membrane)
   Genes: Dekkera_bruxellensis@Seq_4678

346. MLCL (2-18:1, 3-18:1, 4-16:1):PC (1-16:1, 2-16:1) acyltransferase, mitochondrial membrane, EC 2.3.1.23
   monolysocardiolipin (2-18:1, 3-18:1, 4-16:1) + phosphatidylcholine (1-16:1, 2-16:1) <=> cardiolipin (1-16:1, 2-18:1, 3-18:1, 4-16:1) + 1-acylglycerophosphocholine (16:1)  (mitochondrial membrane)
   Genes: Dekkera_bruxellensis@Seq_4678

347. MLCL (2-18:1, 3-18:1, 4-16:1):PC (1-18:0, 2-16:1) acyltransferase, mitochondrial membrane, EC 2.3.1.23
   monolysocardiolipin (2-18:1, 3-18:1, 4-16:1) + phosphatidylcholine (1-18:0, 2-16:1) <=> cardiolipin (1-16:1, 2-18:1, 3-18:1, 4-16:1) + 1-acylglycerophosphocholine (18:0)  (mitochondrial membrane)
   Genes: Dekkera_bruxellensis@Seq_4678

348. MLCL (2-18:1, 3-18:1, 4-16:1):PC (1-18:1, 2-16:1) acyltransferase, mitochondrial membrane, EC 2.3.1.23
   monolysocardiolipin (2-18:1, 3-18:1, 4-16:1) + phosphatidylcholine (1-18:1, 2-16:1) <=> cardiolipin (1-16:1, 2-18:1, 3-18:1, 4-16:1) + 1-acylglycerophosphocholine (18:1)  (mitochondrial membrane)
   Genes: Dekkera_bruxellensis@Seq_4678

349. MLCL (1-16:1, 2-18:1, 4-16:1):PC (1-16:1, 2-18:1) acyltransferase, mitochondrial membrane, EC 2.3.1.23
   monolysocardiolipin (1-16:1, 2-18:1, 4-16:1) + phosphatidylcholine (1-16:1, 2-18:1) <=> cardiolipin (1-16:1, 2-18:1, 3-18:1, 4-16:1) + 1-acylglycerophosphocholine (16:1)  (mitochondrial membrane)
   Genes: Dekkera_bruxellensis@Seq_4678

350. MLCL (1-16:1, 2-18:1, 4-16:1):PC (1-18:0, 2-18:1) acyltransferase, mitochondrial membrane, EC 2.3.1.23
   monolysocardiolipin (1-16:1, 2-18:1, 4-16:1) + phosphatidylcholine (1-18:0, 2-18:1) <=> cardiolipin (1-16:1, 2-18:1, 3-18:1, 4-16:1) + 1-acylglycerophosphocholine (18:0)  (mitochondrial membrane)
   Genes: Dekkera_bruxellensis@Seq_4678

351. MLCL (1-16:1, 2-18:1, 4-16:1):PC (1-18:1, 2-18:1) acyltransferase, mitochondrial membrane, EC 2.3.1.23
   monolysocardiolipin (1-16:1, 2-18:1, 4-16:1) + phosphatidylcholine (1-18:1, 2-18:1) <=> cardiolipin (1-16:1, 2-18:1, 3-18:1, 4-16:1) + 1-acylglycerophosphocholine (18:1)  (mitochondrial membrane)
   Genes: Dekkera_bruxellensis@Seq_4678

352. MLCL (2-18:1, 3-16:0, 4-16:1):PC (1-18:1, 2-18:1) acyltransferase, mitochondrial membrane, EC 2.3.1.23
   monolysocardiolipin (2-18:1, 3-16:0, 4-16:1) + phosphatidylcholine (1-18:1, 2-18:1) <=> 1-acylglycerophosphocholine (18:1) + cardiolipin (1-18:1, 2-18:1, 3-16:0, 4-16:1)  (mitochondrial membrane)
   Genes: Dekkera_bruxellensis@Seq_4678

353. MLCL (2-18:1, 3-16:1, 4-16:1):PC (1-18:1, 2-18:1) acyltransferase, mitochondrial membrane, EC 2.3.1.23
   monolysocardiolipin (2-18:1, 3-16:1, 4-16:1) + phosphatidylcholine (1-18:1, 2-18:1) <=> 1-acylglycerophosphocholine (18:1) + cardiolipin (1-18:1, 2-18:1, 3-16:1, 4-16:1)  (mitochondrial membrane)
   Genes: Dekkera_bruxellensis@Seq_4678

354. MLCL (2-18:1, 3-18:0, 4-16:1):PC (1-18:1, 2-16:1) acyltransferase, mitochondrial membrane, EC 2.3.1.23
   monolysocardiolipin (2-18:1, 3-18:0, 4-16:1) + phosphatidylcholine (1-18:1, 2-16:1) <=> cardiolipin (1-16:1, 2-18:1, 3-18:0, 4-16:1) + 1-acylglycerophosphocholine (18:1)  (mitochondrial membrane)
   Genes: Dekkera_bruxellensis@Seq_4678

355. MLCL (2-18:1, 3-18:0, 4-16:1):PC (1-16:0, 2-16:1) acyltransferase, mitochondrial membrane, EC 2.3.1.23
   monolysocardiolipin (2-18:1, 3-18:0, 4-16:1) + phosphatidylcholine (1-16:0, 2-16:1) <=> cardiolipin (1-16:1, 2-18:1, 3-18:0, 4-16:1) + 1-acylglycerophosphocholine (16:0)  (mitochondrial membrane)
   Genes: Dekkera_bruxellensis@Seq_4678

356. MLCL (2-18:1, 3-18:0, 4-16:1):PC (1-16:1, 2-16:1) acyltransferase, mitochondrial membrane, EC 2.3.1.23
   monolysocardiolipin (2-18:1, 3-18:0, 4-16:1) + phosphatidylcholine (1-16:1, 2-16:1) <=> cardiolipin (1-16:1, 2-18:1, 3-18:0, 4-16:1) + 1-acylglycerophosphocholine (16:1)  (mitochondrial membrane)
   Genes: Dekkera_bruxellensis@Seq_4678

357. MLCL (2-18:1, 3-16:0, 4-16:1):PC (1-16:1, 2-18:1) acyltransferase, mitochondrial membrane, EC 2.3.1.23
   monolysocardiolipin (2-18:1, 3-16:0, 4-16:1) + phosphatidylcholine (1-16:1, 2-18:1) <=> 1-acylglycerophosphocholine (16:1) + cardiolipin (1-18:1, 2-18:1, 3-16:0, 4-16:1)  (mitochondrial membrane)
   Genes: Dekkera_bruxellensis@Seq_4678

358. MLCL (2-18:1, 3-16:1, 4-16:1):PC (1-16:1, 2-18:1) acyltransferase, mitochondrial membrane, EC 2.3.1.23
   monolysocardiolipin (2-18:1, 3-16:1, 4-16:1) + phosphatidylcholine (1-16:1, 2-18:1) <=> 1-acylglycerophosphocholine (16:1) + cardiolipin (1-18:1, 2-18:1, 3-16:1, 4-16:1)  (mitochondrial membrane)
   Genes: Dekkera_bruxellensis@Seq_4678

359. MLCL (2-18:1, 3-18:0, 4-16:1):PC (1-16:1, 2-18:1) acyltransferase, mitochondrial membrane, EC 2.3.1.23
   monolysocardiolipin (2-18:1, 3-18:0, 4-16:1) + phosphatidylcholine (1-16:1, 2-18:1) <=> 1-acylglycerophosphocholine (16:1) + cardiolipin (1-18:1, 2-18:1, 3-18:0, 4-16:1)  (mitochondrial membrane)
   Genes: Dekkera_bruxellensis@Seq_4678

360. MLCL (2-18:1, 3-18:1, 4-16:1):PC (1-16:1, 2-18:1) acyltransferase, mitochondrial membrane, EC 2.3.1.23
   monolysocardiolipin (2-18:1, 3-18:1, 4-16:1) + phosphatidylcholine (1-16:1, 2-18:1) <=> 1-acylglycerophosphocholine (16:1) + cardiolipin (1-18:1, 2-18:1, 3-18:1, 4-16:1)  (mitochondrial membrane)
   Genes: Dekkera_bruxellensis@Seq_4678

361. MLCL (2-18:1, 3-16:0, 4-18:1):PC (1-16:1, 2-16:1) acyltransferase, mitochondrial membrane, EC 2.3.1.23
   monolysocardiolipin (2-18:1, 3-16:0, 4-18:1) + phosphatidylcholine (1-16:1, 2-16:1) <=> cardiolipin (1-16:1, 2-18:1, 3-16:0, 4-18:1) + 1-acylglycerophosphocholine (16:1)  (mitochondrial membrane)
   Genes: Dekkera_bruxellensis@Seq_4678

362. CL (1-16:1, 2-18:1, 3-16:0, 4-18:1) phospholipase (3-position), mitochondrial membrane, EC 3.5.1.-
   H2O + cardiolipin (1-16:1, 2-18:1, 3-16:0, 4-18:1) => H+ + palmitate + monolysocardiolipin (1-16:1, 2-18:1, 4-18:1)  (mitochondrial membrane)
   Genes: A0A3F2Y3L7_DEKBR

363. MLCL (1-16:1, 2-18:1, 4-18:1):PC (1-16:0, 2-16:1) acyltransferase, mitochondrial membrane, EC 2.3.1.23
   monolysocardiolipin (1-16:1, 2-18:1, 4-18:1) + phosphatidylcholine (1-16:0, 2-16:1) <=> cardiolipin (1-16:1, 2-18:1, 3-16:1, 4-18:1) + 1-acylglycerophosphocholine (16:0)  (mitochondrial membrane)
   Genes: Dekkera_bruxellensis@Seq_4678

364. MLCL (2-18:1, 3-16:1, 4-18:1):PC (1-16:0, 2-16:1) acyltransferase, mitochondrial membrane, EC 2.3.1.23
   monolysocardiolipin (2-18:1, 3-16:1, 4-18:1) + phosphatidylcholine (1-16:0, 2-16:1) <=> cardiolipin (1-16:1, 2-18:1, 3-16:1, 4-18:1) + 1-acylglycerophosphocholine (16:0)  (mitochondrial membrane)
   Genes: Dekkera_bruxellensis@Seq_4678

365. MLCL (2-18:1, 3-16:1, 4-18:1):PC (1-16:1, 2-16:1) acyltransferase, mitochondrial membrane, EC 2.3.1.23
   monolysocardiolipin (2-18:1, 3-16:1, 4-18:1) + phosphatidylcholine (1-16:1, 2-16:1) <=> cardiolipin (1-16:1, 2-18:1, 3-16:1, 4-18:1) + 1-acylglycerophosphocholine (16:1)  (mitochondrial membrane)
   Genes: Dekkera_bruxellensis@Seq_4678

366. MLCL (2-18:1, 3-16:1, 4-18:1):PC (1-18:0, 2-16:1) acyltransferase, mitochondrial membrane, EC 2.3.1.23
   monolysocardiolipin (2-18:1, 3-16:1, 4-18:1) + phosphatidylcholine (1-18:0, 2-16:1) <=> cardiolipin (1-16:1, 2-18:1, 3-16:1, 4-18:1) + 1-acylglycerophosphocholine (18:0)  (mitochondrial membrane)
   Genes: Dekkera_bruxellensis@Seq_4678

367. MLCL (2-18:1, 3-16:1, 4-18:1):PC (1-18:1, 2-16:1) acyltransferase, mitochondrial membrane, EC 2.3.1.23
   monolysocardiolipin (2-18:1, 3-16:1, 4-18:1) + phosphatidylcholine (1-18:1, 2-16:1) <=> cardiolipin (1-16:1, 2-18:1, 3-16:1, 4-18:1) + 1-acylglycerophosphocholine (18:1)  (mitochondrial membrane)
   Genes: Dekkera_bruxellensis@Seq_4678

368. MLCL (1-16:1, 2-18:1, 4-18:1):PC (1-16:1, 2-16:1) acyltransferase, mitochondrial membrane, EC 2.3.1.23
   monolysocardiolipin (1-16:1, 2-18:1, 4-18:1) + phosphatidylcholine (1-16:1, 2-16:1) <=> cardiolipin (1-16:1, 2-18:1, 3-16:1, 4-18:1) + 1-acylglycerophosphocholine (16:1)  (mitochondrial membrane)
   Genes: Dekkera_bruxellensis@Seq_4678

369. MLCL (1-16:1, 2-18:1, 4-18:1):PC (1-18:0, 2-16:1) acyltransferase, mitochondrial membrane, EC 2.3.1.23
   monolysocardiolipin (1-16:1, 2-18:1, 4-18:1) + phosphatidylcholine (1-18:0, 2-16:1) <=> cardiolipin (1-16:1, 2-18:1, 3-16:1, 4-18:1) + 1-acylglycerophosphocholine (18:0)  (mitochondrial membrane)
   Genes: Dekkera_bruxellensis@Seq_4678

370. MLCL (1-16:1, 2-18:1, 4-18:1):PC (1-18:1, 2-16:1) acyltransferase, mitochondrial membrane, EC 2.3.1.23
   monolysocardiolipin (1-16:1, 2-18:1, 4-18:1) + phosphatidylcholine (1-18:1, 2-16:1) <=> cardiolipin (1-16:1, 2-18:1, 3-16:1, 4-18:1) + 1-acylglycerophosphocholine (18:1)  (mitochondrial membrane)
   Genes: Dekkera_bruxellensis@Seq_4678

371. MLCL (2-18:1, 3-18:0, 4-16:1):PC (1-18:1, 2-18:1) acyltransferase, mitochondrial membrane, EC 2.3.1.23
   monolysocardiolipin (2-18:1, 3-18:0, 4-16:1) + phosphatidylcholine (1-18:1, 2-18:1) <=> 1-acylglycerophosphocholine (18:1) + cardiolipin (1-18:1, 2-18:1, 3-18:0, 4-16:1)  (mitochondrial membrane)
   Genes: Dekkera_bruxellensis@Seq_4678

372. MLCL (2-18:1, 3-18:1, 4-16:1):PC (1-18:1, 2-18:1) acyltransferase, mitochondrial membrane, EC 2.3.1.23
   monolysocardiolipin (2-18:1, 3-18:1, 4-16:1) + phosphatidylcholine (1-18:1, 2-18:1) <=> 1-acylglycerophosphocholine (18:1) + cardiolipin (1-18:1, 2-18:1, 3-18:1, 4-16:1)  (mitochondrial membrane)
   Genes: Dekkera_bruxellensis@Seq_4678

373. MLCL (2-18:1, 3-16:0, 4-18:1):PC (1-18:1, 2-16:1) acyltransferase, mitochondrial membrane, EC 2.3.1.23
   monolysocardiolipin (2-18:1, 3-16:0, 4-18:1) + phosphatidylcholine (1-18:1, 2-16:1) <=> cardiolipin (1-16:1, 2-18:1, 3-16:0, 4-18:1) + 1-acylglycerophosphocholine (18:1)  (mitochondrial membrane)
   Genes: Dekkera_bruxellensis@Seq_4678

374. MLCL (2-18:1, 3-16:0, 4-18:1):PC (1-16:0, 2-16:1) acyltransferase, mitochondrial membrane, EC 2.3.1.23
   monolysocardiolipin (2-18:1, 3-16:0, 4-18:1) + phosphatidylcholine (1-16:0, 2-16:1) <=> cardiolipin (1-16:1, 2-18:1, 3-16:0, 4-18:1) + 1-acylglycerophosphocholine (16:0)  (mitochondrial membrane)
   Genes: Dekkera_bruxellensis@Seq_4678

375. MLCL (2-18:1, 3-16:0, 4-18:1):PC (1-18:0, 2-16:1) acyltransferase, mitochondrial membrane, EC 2.3.1.23
   monolysocardiolipin (2-18:1, 3-16:0, 4-18:1) + phosphatidylcholine (1-18:0, 2-16:1) <=> cardiolipin (1-16:1, 2-18:1, 3-16:0, 4-18:1) + 1-acylglycerophosphocholine (18:0)  (mitochondrial membrane)
   Genes: Dekkera_bruxellensis@Seq_4678

376. MLCL (2-18:1, 3-18:0, 4-16:1):PC (1-18:0, 2-18:1) acyltransferase, mitochondrial membrane, EC 2.3.1.23
   monolysocardiolipin (2-18:1, 3-18:0, 4-16:1) + phosphatidylcholine (1-18:0, 2-18:1) <=> 1-acylglycerophosphocholine (18:0) + cardiolipin (1-18:1, 2-18:1, 3-18:0, 4-16:1)  (mitochondrial membrane)
   Genes: Dekkera_bruxellensis@Seq_4678

377. MLCL (2-18:1, 3-18:1, 4-16:1):PC (1-18:0, 2-18:1) acyltransferase, mitochondrial membrane, EC 2.3.1.23
   monolysocardiolipin (2-18:1, 3-18:1, 4-16:1) + phosphatidylcholine (1-18:0, 2-18:1) <=> 1-acylglycerophosphocholine (18:0) + cardiolipin (1-18:1, 2-18:1, 3-18:1, 4-16:1)  (mitochondrial membrane)
   Genes: Dekkera_bruxellensis@Seq_4678

378. MLCL (2-18:1, 3-16:0, 4-18:1):PC (1-18:0, 2-18:1) acyltransferase, mitochondrial membrane, EC 2.3.1.23
   monolysocardiolipin (2-18:1, 3-16:0, 4-18:1) + phosphatidylcholine (1-18:0, 2-18:1) <=> 1-acylglycerophosphocholine (18:0) + cardiolipin (1-18:1, 2-18:1, 3-16:0, 4-18:1)  (mitochondrial membrane)
   Genes: Dekkera_bruxellensis@Seq_4678

379. MLCL (2-18:1, 3-16:1, 4-18:1):PC (1-18:0, 2-18:1) acyltransferase, mitochondrial membrane, EC 2.3.1.23
   monolysocardiolipin (2-18:1, 3-16:1, 4-18:1) + phosphatidylcholine (1-18:0, 2-18:1) <=> 1-acylglycerophosphocholine (18:0) + cardiolipin (1-18:1, 2-18:1, 3-16:1, 4-18:1)  (mitochondrial membrane)
   Genes: Dekkera_bruxellensis@Seq_4678

380. MLCL (1-16:0, 2-16:1, 4-16:1):PC (1-18:0, 2-16:1) acyltransferase, mitochondrial membrane, EC 2.3.1.23
   monolysocardiolipin (1-16:0, 2-16:1, 4-16:1) + phosphatidylcholine (1-18:0, 2-16:1) <=> cardiolipin (1-16:0, 2-16:1, 3-16:1, 4-16:1) + 1-acylglycerophosphocholine (18:0)  (mitochondrial membrane)
   Genes: Dekkera_bruxellensis@Seq_4678

381. CL (1-16:0, 2-16:1, 3-16:1, 4-16:1) phospholipase (1-position), mitochondrial membrane, EC 3.5.1.-
   H2O + cardiolipin (1-16:0, 2-16:1, 3-16:1, 4-16:1) => H+ + palmitate + monolysocardiolipin (2-16:1, 3-16:1, 4-16:1)  (mitochondrial membrane)
   Genes: A0A3F2Y3L7_DEKBR

382. MLCL (1-16:0, 2-16:1, 4-16:1):PC (1-16:0, 2-16:1) acyltransferase, mitochondrial membrane, EC 2.3.1.23
   monolysocardiolipin (1-16:0, 2-16:1, 4-16:1) + phosphatidylcholine (1-16:0, 2-16:1) <=> cardiolipin (1-16:0, 2-16:1, 3-16:1, 4-16:1) + 1-acylglycerophosphocholine (16:0)  (mitochondrial membrane)
   Genes: Dekkera_bruxellensis@Seq_4678

383. MLCL (1-16:0, 2-16:1, 4-16:1):PC (1-16:1, 2-16:1) acyltransferase, mitochondrial membrane, EC 2.3.1.23
   monolysocardiolipin (1-16:0, 2-16:1, 4-16:1) + phosphatidylcholine (1-16:1, 2-16:1) <=> cardiolipin (1-16:0, 2-16:1, 3-16:1, 4-16:1) + 1-acylglycerophosphocholine (16:1)  (mitochondrial membrane)
   Genes: Dekkera_bruxellensis@Seq_4678

384. MLCL (1-16:0, 2-16:1, 4-16:1):PC (1-18:1, 2-16:1) acyltransferase, mitochondrial membrane, EC 2.3.1.23
   monolysocardiolipin (1-16:0, 2-16:1, 4-16:1) + phosphatidylcholine (1-18:1, 2-16:1) <=> cardiolipin (1-16:0, 2-16:1, 3-16:1, 4-16:1) + 1-acylglycerophosphocholine (18:1)  (mitochondrial membrane)
   Genes: Dekkera_bruxellensis@Seq_4678

385. MLCL (2-18:1, 3-16:0, 4-18:1):PC (1-18:1, 2-18:1) acyltransferase, mitochondrial membrane, EC 2.3.1.23
   monolysocardiolipin (2-18:1, 3-16:0, 4-18:1) + phosphatidylcholine (1-18:1, 2-18:1) <=> 1-acylglycerophosphocholine (18:1) + cardiolipin (1-18:1, 2-18:1, 3-16:0, 4-18:1)  (mitochondrial membrane)
   Genes: Dekkera_bruxellensis@Seq_4678

386. MLCL (2-18:1, 3-16:1, 4-18:1):PC (1-18:1, 2-18:1) acyltransferase, mitochondrial membrane, EC 2.3.1.23
   monolysocardiolipin (2-18:1, 3-16:1, 4-18:1) + phosphatidylcholine (1-18:1, 2-18:1) <=> 1-acylglycerophosphocholine (18:1) + cardiolipin (1-18:1, 2-18:1, 3-16:1, 4-18:1)  (mitochondrial membrane)
   Genes: Dekkera_bruxellensis@Seq_4678

387. MLCL (1-16:0, 2-16:1, 4-16:1):PC (1-18:1, 2-18:1) acyltransferase, mitochondrial membrane, EC 2.3.1.23
   monolysocardiolipin (1-16:0, 2-16:1, 4-16:1) + phosphatidylcholine (1-18:1, 2-18:1) <=> cardiolipin (1-16:0, 2-16:1, 3-18:1, 4-16:1) + 1-acylglycerophosphocholine (18:1)  (mitochondrial membrane)
   Genes: Dekkera_bruxellensis@Seq_4678

388. CL (1-16:0, 2-16:1, 3-18:1, 4-16:1) phospholipase (1-position), mitochondrial membrane, EC 3.5.1.-
   H2O + cardiolipin (1-16:0, 2-16:1, 3-18:1, 4-16:1) => H+ + palmitate + monolysocardiolipin (2-16:1, 3-18:1, 4-16:1)  (mitochondrial membrane)
   Genes: A0A3F2Y3L7_DEKBR

389. MLCL (1-16:0, 2-16:1, 4-16:1):PC (1-16:0, 2-18:1) acyltransferase, mitochondrial membrane, EC 2.3.1.23
   monolysocardiolipin (1-16:0, 2-16:1, 4-16:1) + phosphatidylcholine (1-16:0, 2-18:1) <=> cardiolipin (1-16:0, 2-16:1, 3-18:1, 4-16:1) + 1-acylglycerophosphocholine (16:0)  (mitochondrial membrane)
   Genes: Dekkera_bruxellensis@Seq_4678

390. MLCL (1-16:0, 2-16:1, 4-16:1):PC (1-16:1, 2-18:1) acyltransferase, mitochondrial membrane, EC 2.3.1.23
   monolysocardiolipin (1-16:0, 2-16:1, 4-16:1) + phosphatidylcholine (1-16:1, 2-18:1) <=> cardiolipin (1-16:0, 2-16:1, 3-18:1, 4-16:1) + 1-acylglycerophosphocholine (16:1)  (mitochondrial membrane)
   Genes: Dekkera_bruxellensis@Seq_4678

391. MLCL (1-16:0, 2-16:1, 4-16:1):PC (1-18:0, 2-18:1) acyltransferase, mitochondrial membrane, EC 2.3.1.23
   monolysocardiolipin (1-16:0, 2-16:1, 4-16:1) + phosphatidylcholine (1-18:0, 2-18:1) <=> cardiolipin (1-16:0, 2-16:1, 3-18:1, 4-16:1) + 1-acylglycerophosphocholine (18:0)  (mitochondrial membrane)
   Genes: Dekkera_bruxellensis@Seq_4678

392. MLCL (1-16:0, 2-16:1, 4-18:1):PC (1-18:0, 2-16:1) acyltransferase, mitochondrial membrane, EC 2.3.1.23
   monolysocardiolipin (1-16:0, 2-16:1, 4-18:1) + phosphatidylcholine (1-18:0, 2-16:1) <=> cardiolipin (1-16:0, 2-16:1, 3-16:1, 4-18:1) + 1-acylglycerophosphocholine (18:0)  (mitochondrial membrane)
   Genes: Dekkera_bruxellensis@Seq_4678

393. CL (1-16:0, 2-16:1, 3-16:1, 4-18:1) phospholipase (1-position), mitochondrial membrane, EC 3.5.1.-
   H2O + cardiolipin (1-16:0, 2-16:1, 3-16:1, 4-18:1) => H+ + palmitate + monolysocardiolipin (2-16:1, 3-16:1, 4-18:1)  (mitochondrial membrane)
   Genes: A0A3F2Y3L7_DEKBR

394. MLCL (1-16:0, 2-16:1, 4-18:1):PC (1-16:0, 2-16:1) acyltransferase, mitochondrial membrane, EC 2.3.1.23
   monolysocardiolipin (1-16:0, 2-16:1, 4-18:1) + phosphatidylcholine (1-16:0, 2-16:1) <=> cardiolipin (1-16:0, 2-16:1, 3-16:1, 4-18:1) + 1-acylglycerophosphocholine (16:0)  (mitochondrial membrane)
   Genes: Dekkera_bruxellensis@Seq_4678

395. MLCL (1-16:0, 2-16:1, 4-18:1):PC (1-16:1, 2-16:1) acyltransferase, mitochondrial membrane, EC 2.3.1.23
   monolysocardiolipin (1-16:0, 2-16:1, 4-18:1) + phosphatidylcholine (1-16:1, 2-16:1) <=> cardiolipin (1-16:0, 2-16:1, 3-16:1, 4-18:1) + 1-acylglycerophosphocholine (16:1)  (mitochondrial membrane)
   Genes: Dekkera_bruxellensis@Seq_4678

396. MLCL (1-16:0, 2-16:1, 4-18:1):PC (1-18:1, 2-16:1) acyltransferase, mitochondrial membrane, EC 2.3.1.23
   monolysocardiolipin (1-16:0, 2-16:1, 4-18:1) + phosphatidylcholine (1-18:1, 2-16:1) <=> cardiolipin (1-16:0, 2-16:1, 3-16:1, 4-18:1) + 1-acylglycerophosphocholine (18:1)  (mitochondrial membrane)
   Genes: Dekkera_bruxellensis@Seq_4678

397. MLCL (1-16:0, 2-16:1, 4-18:1):PC (1-18:1, 2-18:1) acyltransferase, mitochondrial membrane, EC 2.3.1.23
   monolysocardiolipin (1-16:0, 2-16:1, 4-18:1) + phosphatidylcholine (1-18:1, 2-18:1) <=> 1-acylglycerophosphocholine (18:1) + cardiolipin (1-16:0, 2-16:1, 3-18:1, 4-18:1)  (mitochondrial membrane)
   Genes: Dekkera_bruxellensis@Seq_4678

398. MLCL (1-16:1, 2-16:1, 4-18:1):PC (1-18:1, 2-18:1) acyltransferase, mitochondrial membrane, EC 2.3.1.23
   monolysocardiolipin (1-16:1, 2-16:1, 4-18:1) + phosphatidylcholine (1-18:1, 2-18:1) <=> 1-acylglycerophosphocholine (18:1) + cardiolipin (1-16:1, 2-16:1, 3-18:1, 4-18:1)  (mitochondrial membrane)
   Genes: Dekkera_bruxellensis@Seq_4678

399. MLCL (1-18:0, 2-16:1, 4-16:1):PC (1-18:1, 2-16:1) acyltransferase, mitochondrial membrane, EC 2.3.1.23
   monolysocardiolipin (1-18:0, 2-16:1, 4-16:1) + phosphatidylcholine (1-18:1, 2-16:1) <=> cardiolipin (1-18:0, 2-16:1, 3-16:1, 4-16:1) + 1-acylglycerophosphocholine (18:1)  (mitochondrial membrane)
   Genes: Dekkera_bruxellensis@Seq_4678

400. CL (1-18:0, 2-16:1, 3-16:1, 4-16:1) phospholipase (1-position), mitochondrial membrane, EC 3.5.1.-
   H2O + cardiolipin (1-18:0, 2-16:1, 3-16:1, 4-16:1) => H+ + monolysocardiolipin (2-16:1, 3-16:1, 4-16:1) + stearate  (mitochondrial membrane)
   Genes: A0A3F2Y3L7_DEKBR

401. MLCL (1-18:0, 2-16:1, 4-16:1):PC (1-16:0, 2-16:1) acyltransferase, mitochondrial membrane, EC 2.3.1.23
   monolysocardiolipin (1-18:0, 2-16:1, 4-16:1) + phosphatidylcholine (1-16:0, 2-16:1) <=> cardiolipin (1-18:0, 2-16:1, 3-16:1, 4-16:1) + 1-acylglycerophosphocholine (16:0)  (mitochondrial membrane)
   Genes: Dekkera_bruxellensis@Seq_4678

402. MLCL (1-18:0, 2-16:1, 4-16:1):PC (1-16:1, 2-16:1) acyltransferase, mitochondrial membrane, EC 2.3.1.23
   monolysocardiolipin (1-18:0, 2-16:1, 4-16:1) + phosphatidylcholine (1-16:1, 2-16:1) <=> cardiolipin (1-18:0, 2-16:1, 3-16:1, 4-16:1) + 1-acylglycerophosphocholine (16:1)  (mitochondrial membrane)
   Genes: Dekkera_bruxellensis@Seq_4678

403. MLCL (1-18:0, 2-16:1, 4-16:1):PC (1-18:0, 2-16:1) acyltransferase, mitochondrial membrane, EC 2.3.1.23
   monolysocardiolipin (1-18:0, 2-16:1, 4-16:1) + phosphatidylcholine (1-18:0, 2-16:1) <=> cardiolipin (1-18:0, 2-16:1, 3-16:1, 4-16:1) + 1-acylglycerophosphocholine (18:0)  (mitochondrial membrane)
   Genes: Dekkera_bruxellensis@Seq_4678

404. MLCL (1-16:0, 2-16:1, 4-18:1):PC (1-18:0, 2-18:1) acyltransferase, mitochondrial membrane, EC 2.3.1.23
   monolysocardiolipin (1-16:0, 2-16:1, 4-18:1) + phosphatidylcholine (1-18:0, 2-18:1) <=> 1-acylglycerophosphocholine (18:0) + cardiolipin (1-16:0, 2-16:1, 3-18:1, 4-18:1)  (mitochondrial membrane)
   Genes: Dekkera_bruxellensis@Seq_4678

405. MLCL (1-16:1, 2-16:1, 4-18:1):PC (1-18:0, 2-18:1) acyltransferase, mitochondrial membrane, EC 2.3.1.23
   monolysocardiolipin (1-16:1, 2-16:1, 4-18:1) + phosphatidylcholine (1-18:0, 2-18:1) <=> 1-acylglycerophosphocholine (18:0) + cardiolipin (1-16:1, 2-16:1, 3-18:1, 4-18:1)  (mitochondrial membrane)
   Genes: Dekkera_bruxellensis@Seq_4678